Oxidative Phosphorylation in Pseudomonas anguilliseptica DSM 12111
Subsystem of EMBL GEMs Pseudomonas anguilliseptica DSM 12111, a genome-scale metabolic model of Pseudomonas anguilliseptica DSM 12111. It holds 20 reactions and 57 genes.
The model file names no subsystems; reactions are grouped by the subsystem or pathway that their identifiers have in BiGG, VMH, KEGG or MetaCyc, so a group may be only a fragment of its pathway.

reaction | equation | compartment | EC | gene rule | PMID
ATPS4rpp: ATP synthase (four protons for one ATP) (periplasm) | ADP [cytosol] + Phosphate [cytosol] + 4 H+ [periplasm] => ATP [cytosol] + 3 H+ [cytosol] + H2O [cytosol] | several | 3.6.3.14 | WP_090378652.1 and WP_090378655.1 and WP_090378658.1 and WP_090378661.1 and WP_090378664.1 and WP_090378667.1 and WP_090378669.1 and WP_090378672.1 | -
CYTBDpp: Cytochrome oxidase bd (ubiquinol-8: 2 protons) (periplasm) | 2 H+ [cytosol] + 0.5 O2 [cytosol] + Ubiquinol-8 [cytosol] => H2O [cytosol] + Ubiquinone-8 [cytosol] + 2 H+ [periplasm] | several | - | WP_090376579.1 and WP_090376581.1 | -
GLCDpp: Glucose dehydrogenase (ubiquinone-8 as acceptor) (periplasm) | Ubiquinone-8 [cytosol] + D-Glucose [periplasm] + H2O [periplasm] => Ubiquinol-8 [cytosol] + D-Gluconate [periplasm] + H+ [periplasm] | several | - | WP_090380521.1 | -
NADH16pp: NADH dehydrogenase (ubiquinone-8 & 3 protons) (periplasm) | 4 H+ [cytosol] + NADH [cytosol] + Ubiquinone-8 [cytosol] => NAD+ [cytosol] + Ubiquinol-8 [cytosol] + 3 H+ [periplasm] | several | 1.6.5.3 | WP_090379694.1 and WP_090379697.1 and WP_090379700.1 and WP_090379703.1 and WP_090379707.1 and WP_090379710.1 and WP_090379713.1 and WP_090379716.1 and WP_090379719.1 and WP_090379722.1 and WP_090379725.1 and WP_090379728.1 and WP_090387684.1 | -
NADH5: NADH dehydrogenase (ubiquinone-8 ) | H+ + NADH + Ubiquinone-8 => NAD+ + Ubiquinol-8 | cytosol | - | WP_090378821.1 or WP_090381676.1 | -
NADH9: NADH dehydrogenase (demethylmenaquinone-8 & 0 protons) | 2-Demethylmenaquinone 8 + H+ + NADH => 2-Demethylmenaquinol 8 + NAD+ | cytosol | - | WP_090378821.1 | -
NADPHQR2: NADPH Quinone Reductase (Ubiquinone-8) | H+ + NADPH + Ubiquinone-8 => NADP+ + Ubiquinol-8 | cytosol | - | WP_090378770.1 | -
NADTRHD: NAD transhydrogenase | NAD+ + NADPH => NADH + NADP+ | cytosol | 1.6.1.3 | WP_090387309.1 or (WP_090378894.1 and WP_090387663.1) or (WP_090378897.1 and WP_090387663.1) | -
NO3R1: Nitrate reductase (Ubiquinol-8) | 2 H+ [cytosol] + Nitrate [cytosol] + Ubiquinol-8 [cytosol] => H2O [cytosol] + Nitrite [cytosol] + Ubiquinone-8 [cytosol] + 2 H+ [extracellular space] | several | - | - | -
NTRIR2x: Nitrite Reductase (NADH) | 5 H+ + 3 NADH + Nitrite => 2 H2O + 3 NAD+ + Ammonium | cytosol | 1.7.1.4 | WP_090378780.1 and WP_090378783.1 | -
QRr | H+ + NADPH + Ubiquinone => NADP+ + Ubiquinol | cytosol | - | WP_090387844.1 | -
SUCDi: Succinate dehydrogenase (irreversible) | Ubiquinone-8 + Succinate => Fumarate + Ubiquinol-8 | cytosol | - | WP_090386121.1 and WP_090386123.1 and WP_090386126.1 and WP_090387804.1 | -
THD2: NAD(P) transhydrogenase | NADH [cytosol] + NADP+ [cytosol] + 2 H+ [extracellular space] => 2 H+ [cytosol] + NAD+ [cytosol] + NADPH [cytosol] | several | 1.6.1.1 | WP_090378894.1 and WP_090387663.1 | -
THD2pp: NAD(P) transhydrogenase (periplasm) | NADH [cytosol] + NADP+ [cytosol] + 2 H+ [periplasm] => 2 H+ [cytosol] + NAD+ [cytosol] + NADPH [cytosol] | several | 1.6.1.1 | (WP_090378894.1 and WP_090387663.1) or (WP_090378897.1 and WP_090387663.1) | -
TRDR: Thioredoxin reductase (NADPH) | H+ + NADPH + Oxidized thioredoxin => NADP+ + Reduced thioredoxin | cytosol | 1.8.1.9 | WP_090375345.1 or WP_090377258.1 or WP_090380657.1 or WP_090383931.1 or WP_090386455.1 or WP_090387018.1 or (WP_090241426.1 and WP_090386455.1) or (WP_090377258.1 and WP_090386455.1) | -
CYO1b | 0.5 O2 + 2 Ferrocytochrome c C42H53FeN8O6S2 => H2O + 2 Ferricytochrome c | cytosol | - | (WP_090378927.1 and WP_090378930.1 and WP_090378933.1 and WP_090378936.1) or (WP_090386012.1 and WP_090386015.1 and WP_090386018.1 and WP_090386021.1) | -
CYO1_KT: CYO1 KT | 2 H+ [cytosol] + Ubiquinol-8 [cytosol] + 2 Ferricytochrome c [cytosol] => Ubiquinone-8 [cytosol] + 2 H+ [periplasm] + 2 Ferrocytochrome c C42H53FeN8O6S2 [cytosol] | several | - | WP_090382265.1 and WP_090382268.1 and WP_090382273.1 | -
NADH10: NADH dehydrogenase (menaquinone-8 & 0 protons) | H+ + Menaquinone 8 + NADH => Menaquinol 8 + NAD+ | cytosol | - | WP_090378821.1 or WP_090385190.1 | -
NO3R2pp: Nitrate reductase (Menaquinol-8) (periplasm) | 2 H+ [cytosol] + Menaquinol 8 [cytosol] + Nitrate [cytosol] => H2O [cytosol] + Menaquinone 8 [cytosol] + Nitrite [cytosol] + 2 H+ [periplasm] | several | - | - | -
NADPHQR3: NADPH Quinone Reductase (Menaquinone-8) | H+ + Menaquinone 8 + NADPH => Menaquinol 8 + NADP+ | cytosol | - | WP_090385190.1 | -

Genes: WP_090378652.1, WP_090378655.1, WP_090378658.1, WP_090378661.1, WP_090378664.1, WP_090378667.1, WP_090378669.1, WP_090378672.1, WP_090378927.1, WP_090378930.1, WP_090378933.1, WP_090378936.1, WP_090386012.1, WP_090386015.1, WP_090386018.1, WP_090386021.1, WP_090382265.1, WP_090382268.1, WP_090382273.1, WP_090376579.1, WP_090376581.1, WP_090380521.1, WP_090378821.1, WP_090385190.1, WP_090379694.1, WP_090379697.1, WP_090379700.1, WP_090379703.1, WP_090379707.1, WP_090379710.1, WP_090379713.1, WP_090379716.1, WP_090379719.1, WP_090379722.1, WP_090379725.1, WP_090379728.1, WP_090387684.1, WP_090381676.1, WP_090378770.1, WP_090387309.1, WP_090378894.1, WP_090387663.1, WP_090378897.1, WP_090378780.1, WP_090378783.1, WP_090387844.1, WP_090386121.1, WP_090386123.1, WP_090386126.1, WP_090387804.1, WP_090375345.1, WP_090377258.1, WP_090380657.1, WP_090383931.1, WP_090386455.1, WP_090387018.1, WP_090241426.1